5-phospho-alpha-D-ribose 1-diphosphate biosynthesis in Metamycoplasma subdolum

Class: Metabolic intermediate biosynthesis. Proteins placed by automatic annotation (unreviewed entries).

Member: phosphopentomutase (EC 5.4.2.7). Genes: deoB (JN00_0072, A0A3M0A878)
  alpha-D-ribose 1-phosphate = D-ribose 5-phosphate [RHEA:18793]
  2-deoxy-alpha-D-ribose 1-phosphate = 2-deoxy-D-ribose 5-phosphate [RHEA:27658]
